Organism: Homo sapiens
Category: Metabolite Pathway / Metabolic

Summary:
(10E,12Z)-9-hydroxyoctadeca-10,12-dienoylcarnitine is an acylcarnitine. The general role of acylcarnitines is to transport acyl-groups, organic acids and fatty acids, from the cytoplasm into the mitochondria so that they can be broken down to produce energy. As part of this process, (10E,12Z)-9-hydroxyoctadeca-10,12-dienoic acid is first transported into the cell via the long-chain fatty acid transport protein 1 (FATP1). Once inside the cell it undergoes a reaction to form an acyl-CoA derivative called (10E,12Z)-9-hydroxyoctadeca-10,12-dienoyl-CoA. This reaction is facilitated by the long-chain fatty-acid CoA ligase 1 protein, which adds a CoA moiety to appropriate acyl groups. Many acyl-CoA groups will then further react with other zwitterionic compounds such as carnitine (to form acylcarnitines) and amino acids (to form acyl amides). The carnitine needed to form acylcarnitines inside the cell is transported into the cell by the organic cation/carnitine transporter 2. In forming an acylcarnitine derivative, (10E,12Z)-9-hydroxyoctadeca-10,12-dienoyl-CoA reacts with L-carnitine to form (10E,12Z)-9-hydroxyoctadeca-10,12-dienoylcarnitine. This reaction is catalyzed by carnitine O-palmitoyltransferase. This enzyme resides in the mitochondrial outer membrane. While this reaction takes place, the (10E,12Z)-9-hydroxyoctadeca-10,12-dienoylcarnitine is moved into the mitochondrial intermembrane space. Following the reaction, the newly synthesized acylcarnitine is transported into the mitochondrial matrix by a mitochondrial carnitine/acylcarnitine carrier protein found in the mitochondrial inner membrane. Once in the matrix, (10E,12Z)-9-hydroxyoctadeca-10,12-dienoylcarnitine can react with the carnitine O-palmitoyltransferase 2 enzyme found in the mitochondrial inner membrane to once again form (10E,12Z)-9-hydroxyoctadeca-10,12-dienoyl-CoA and L-carnitine. (10E,12Z)-9-hydroxyoctadeca-10,12-dienoyl-CoA then enters into the mitochondrial beta-oxidation pathway to form aceytl-CoA. Acetyl-CoA can go on to enter the TCA cycle, or it can react with L-carnitine to form L-acetylcarnitine in a reaction catalyzed by Carnitine O-acetyltransferase. This reaction can occur in both directions, and L-acetylcarnitine and CoA can react to form acetyl-CoA and L-carnitine in certain circumstances. Finally, acetyl-CoA in the cytosol can be catalyzed by acetyl-CoA carboxylase 1 to form malonyl-CoA, which inhibits the action of carnitine O-palmitoyltransferase 1, thereby preventing (10E,12Z)-9-hydroxyoctadeca-10,12-dienoylcarnitine from forming and thereby preventing it from being transported into the mitochondria.

Proteins:
Carnitine O-palmitoyltransferase 1, liver isoform (CPT1A, P50416); Long-chain fatty acid transport protein 1 (SLC27A1, Q6PCB7); Mitochondrial carnitine/acylcarnitine carrier protein (SLC25A20, O43772); Long-chain-fatty-acid--CoA ligase 1 (ACSL1, P33121); Acetyl-CoA carboxylase 1 (ACACA, Q13085); Malonyl-CoA decarboxylase, mitochondrial (MLYCD, O95822); Carnitine O-palmitoyltransferase 2, mitochondrial (CPT2, P23786); Carnitine O-acetyltransferase (CRAT, P43155); Transporter

Genes in the diagram:
SLC22A5

Compounds and other labels in the diagram:
Acetyl-CoA; Adenosine monophosphate; Adenosine triphosphate; Biotin; Carbon dioxide; Coenzyme A; Fatty Acids; L-Acetylcarnitine; L-Carnitine; Magnesium; Malonyl-CoA; Manganese; Pyrophosphate

Reactions among these elements:
1. Malonyl-CoA => Acetyl-CoA + Carbon dioxide; enzyme: Malonyl-CoA decarboxylase, mitochondrial (MLYCD)
2. Acetyl-CoA + L-Carnitine <=> L-Acetylcarnitine + Coenzyme A; enzyme: Carnitine O-acetyltransferase (CRAT)
3. L-Acetylcarnitine + L-Carnitine => Acetyl-CoA + Coenzyme A; enzyme: Carnitine O-acetyltransferase (CRAT)
4. Acetyl-CoA => Malonyl-CoA; enzyme: Acetyl-CoA carboxylase 1 (ACACA)

References:
PMID 1607358, PMID 8584017, PMID 14702039, PMID 12189492, PMID 7892212

Pathway: Acylcarnitine (10E,12Z)-9-hydroxyoctadeca-10,12-dienoylcarnitine (SMP0124341, PW125797)